Organism: Illadopsis cleaveri. Proteins placed by automatic annotation (unreviewed entries).

Sub-pathway: AMP from adenine
Step 1 of 1: adenine phosphoribosyltransferase (EC 2.4.2.7). Genes: Aprt (ILLCLE_R00576, A0A7L1BKJ7)
  AMP + diphosphate = 5-phospho-alpha-D-ribose 1-diphosphate + adenine [RHEA:16609]

Sub-pathway: AMP from adenosine
Step 1 of 1: adenosine kinase (EC 2.7.1.20). Genes: Adk (ILLCLE_R13296, A0A7L1BWP6)
  adenosine + ATP = AMP + ADP + H(+) [RHEA:20824]

Pathway: AMP biosynthesis via salvage pathway (purine metabolism) in Illadopsis cleaveri.
